A KEGG organism pathway
Organism: Chromobacterium vaccinii (Prokaryotes > Bacteria > Betaproteobacteria > Chromobacterium)
The steps and any description are KEGG's general ones. This genome's genes are matched to them by orthology.
Only part of this genome's gene assignments is listed here.

Interactions and regulation (reference wiring, genes placed by orthology)
BKX93_00105 [acrA] group (BKX93_00105 [acrA], BKX93_01180 [acrA], BKX93_03040 [acrA], BKX93_13065 [acrA], BKX93_13220 [acrA], BKX93_21370 [acrA], BKX93_23260 [acrA]) binds BKX93_01185 [acrB] group (BKX93_01185 [acrB], BKX93_03045 [acrB], BKX93_13225 [acrB], BKX93_21365 [acrB]).
The complex of BKX93_00105 [acrA] group + BKX93_01185 [acrB] group binds BKX93_10385 [tolC].
BKX93_01005 [lpxA] activates KDO2-lipid A.

Genes
BKX93_01005: acyl-[acyl-carrier-protein]--UDP-N-acetylglucosamine O-acyltransferase [K00677; EC 2.3.1.129]
amiC (BKX93_09935): N-acetylmuramoyl-L-alanine amidase [K01448; EC 3.5.1.28]
BKX93_00105: efflux transporter periplasmic adaptor subunit [K03585]
BKX93_01180: efflux transporter periplasmic adaptor subunit [K03585]
BKX93_03040: efflux transporter periplasmic adaptor subunit [K03585]
BKX93_13065: efflux transporter periplasmic adaptor subunit [K03585]
BKX93_13220: efflux transporter periplasmic adaptor subunit [K03585]
BKX93_21370: efflux transporter periplasmic adaptor subunit [K03585]
BKX93_23260: efflux transporter periplasmic adaptor subunit [K03585]
BKX93_10575: disulfide bond formation protein DsbA [K03673; EC 1.8.4.15]
BKX93_06655: peptidylprolyl isomerase [K03767; EC 5.2.1.8]
BKX93_00545: protease Do [K04771; EC 3.4.21.107]
BKX93_07205: protease Do [K04771; EC 3.4.21.107]
BKX93_11615: glycosyltransferase [K10012; EC 2.4.2.53]
BKX93_10385: type I secretion system [K12340]
BKX93_01185: multidrug efflux RND transporter permease [K18138]
BKX93_03045: multidrug efflux protein [K18138]
BKX93_13225: RND transporter [K18138]
BKX93_21365: multidrug efflux protein [K18138]
BKX93_22840: L,D-transpeptidase [K19236]

The pathway described above: Cationic antimicrobial peptide (CAMP) resistance - Chromobacterium vaccinii
KEGG pathway cvc01503
Class: Human Diseases > Drug resistance: antimicrobial
